# Prupe.1G369400 targets (part 2 of 2)

Organism: Prunus persica
Source: PlantRegMap
Method: promoter motif matches that lie in conserved elements or pass the FunTFBS conservation filter

Targets with a motif in a conserved element, continued:
Prupe.4G223500, Prupe.7G214700, Prupe.2G069200, Prupe.2G299400, Prupe.4G073800, Prupe.1G509000, Prupe.3G098300, Prupe.5G188400, Prupe.4G087600, Prupe.5G049900, Prupe.5G218000, Prupe.6G296800, Prupe.1G234900, Prupe.7G102300, Prupe.1G126000, Prupe.3G277100, Prupe.5G010700, Prupe.8G174600, Prupe.4G007200, Prupe.6G325800, Prupe.5G148000, Prupe.6G113900, Prupe.3G093600, Prupe.3G218500, Prupe.7G046800,
Prupe.5G131600, Prupe.6G175400, Prupe.2G292700, Prupe.4G216800, Prupe.2G219800, Prupe.3G174300, Prupe.4G052600, Prupe.4G224600, Prupe.2G280700, Prupe.2G230000, Prupe.5G216100, Prupe.6G033400, Prupe.1G536900, Prupe.4G042500, Prupe.3G118000, Prupe.1G214400, Prupe.1G323700, Prupe.2G310600, Prupe.8G261600, Prupe.1G006600, Prupe.7G195900, Prupe.5G102600, Prupe.4G090100, Prupe.5G016800, Prupe.3G294900,
Prupe.1G142900, Prupe.7G141800, Prupe.7G032000, Prupe.7G125800, Prupe.7G073000, Prupe.8G234500, Prupe.8G167400, Prupe.5G076200, Prupe.6G191900, Prupe.4G061700, Prupe.5G240000, Prupe.1G025500, Prupe.5G147800, Prupe.5G091300, Prupe.4G055300, Prupe.3G049400, Prupe.1G138300, Prupe.8G132400, Prupe.3G116700, Prupe.5G137400, Prupe.3G028200, Prupe.8G235800, Prupe.1G233700, Prupe.6G008300, Prupe.6G027100,
Prupe.8G005700, Prupe.5G126800, Prupe.3G057700, Prupe.7G178200, Prupe.2G138400, Prupe.1G244400, Prupe.6G269100, Prupe.2G256400, Prupe.4G128400, Prupe.2G250600, Prupe.6G239000, Prupe.2G028700, Prupe.3G048600, Prupe.2G076500, Prupe.7G094000, Prupe.4G173300, Prupe.4G080300, Prupe.5G173100, Prupe.4G083400, Prupe.4G137100, Prupe.7G104400, Prupe.6G229700, Prupe.7G164500, Prupe.6G154400, Prupe.6G282300,
Prupe.6G222000, Prupe.1G223300, Prupe.1G541500, Prupe.3G087200, Prupe.7G006300, Prupe.7G185300, Prupe.5G080400, Prupe.5G191200, Prupe.1G383300, Prupe.4G132300, Prupe.3G168000, Prupe.2G250500, Prupe.7G067900, Prupe.1G358600, Prupe.3G204900, Prupe.1G111200, Prupe.6G034700, Prupe.6G330500, Prupe.1G008100, Prupe.2G247100, Prupe.1G259600, Prupe.3G090800, Prupe.3G051200, Prupe.3G296900, Prupe.7G061600,
Prupe.3G147800, Prupe.2G198800, Prupe.6G146800, Prupe.4G086800, Prupe.4G171700, Prupe.7G200000, Prupe.3G274800, Prupe.3G060100, Prupe.4G144600, Prupe.2G281900, Prupe.8G186800, Prupe.5G184400, Prupe.1G367800, Prupe.8G168000, Prupe.6G347000, Prupe.1G084700, Prupe.4G177000, Prupe.4G250200, Prupe.7G206000, Prupe.3G022700, Prupe.2G197200, Prupe.6G038300, Prupe.7G146100, Prupe.4G191700, Prupe.8G231900,
Prupe.2G219200, Prupe.1G337900, Prupe.1G018500, Prupe.6G070500, Prupe.6G302200, Prupe.1G546200, Prupe.5G142800, Prupe.1G129400, Prupe.8G040000, Prupe.6G309600, Prupe.4G064000, Prupe.2G208300, Prupe.5G111900, Prupe.7G174300, Prupe.1G461100, Prupe.1G328500, Prupe.1G355800, Prupe.4G175800, Prupe.4G099600, Prupe.8G206900, Prupe.4G223700, Prupe.6G050700, Prupe.5G212100, Prupe.4G164800, Prupe.3G057400,
Prupe.7G222700, Prupe.3G043800, Prupe.6G080400, Prupe.4G243600, Prupe.5G066400, Prupe.7G239600, Prupe.3G216600, Prupe.7G223500, Prupe.5G203900, Prupe.4G139400, Prupe.7G096900, Prupe.6G239800, Prupe.4G161600, Prupe.8G231700, Prupe.4G100400, Prupe.6G173500, Prupe.2G305500, Prupe.5G234000, Prupe.3G162500, Prupe.3G092100, Prupe.4G137700, Prupe.6G325700, Prupe.1G419000, Prupe.6G065600, Prupe.4G104600,
Prupe.2G176400, Prupe.2G014500, Prupe.1G342500, Prupe.4G132200, Prupe.1G275300, Prupe.8G093500, Prupe.6G079500, Prupe.1G129600, Prupe.5G148600, Prupe.4G120300, Prupe.6G244100, Prupe.2G174300, Prupe.6G002200, Prupe.1G304700, Prupe.6G048700, Prupe.3G206500, Prupe.3G256800, Prupe.6G217000, Prupe.1G313000, Prupe.5G238100, Prupe.7G262600, Prupe.2G174100, Prupe.8G139100, Prupe.6G003400, Prupe.1G494200,
Prupe.1G250500, Prupe.1G581000, Prupe.7G265100, Prupe.4G120500, Prupe.6G364100, Prupe.7G235300, Prupe.3G257000, Prupe.2G314300, Prupe.4G267200, Prupe.2G314500, Prupe.5G117500, Prupe.1G113400, Prupe.5G182100, Prupe.4G216600, Prupe.6G023300, Prupe.3G295800, Prupe.5G123400, Prupe.5G212200, Prupe.1G108500, Prupe.3G170600, Prupe.1G431500, Prupe.5G058300, Prupe.1G256500, Prupe.5G200700, Prupe.5G004800,
Prupe.2G012900, Prupe.6G036400, Prupe.7G262400, Prupe.3G308700, Prupe.2G157000, Prupe.6G001400, Prupe.2G221500, Prupe.1G088000, Prupe.7G094300, Prupe.3G042400, Prupe.4G035900, Prupe.1G165000, Prupe.2G220600, Prupe.5G197600, Prupe.6G097900, Prupe.5G228800, Prupe.4G013500, Prupe.2G318200, Prupe.7G101100, Prupe.7G037700, Prupe.5G110700, Prupe.6G205600, Prupe.6G024000, Prupe.8G202100, Prupe.1G303600,
Prupe.6G207100, Prupe.4G255200, Prupe.3G310100, Prupe.4G129300, Prupe.6G191200, Prupe.7G060700, Prupe.1G008400, Prupe.3G256900, Prupe.2G247300, Prupe.2G104200, Prupe.1G471100, Prupe.1G390200, Prupe.5G103700, Prupe.6G146600, Prupe.4G208800, Prupe.5G135000, Prupe.2G010600, Prupe.1G504100, Prupe.2G156900, Prupe.3G145000, Prupe.1G314000, Prupe.5G036400, Prupe.1G177800, Prupe.4G166000, Prupe.5G225500,
Prupe.5G106500, Prupe.3G313600, Prupe.3G008600, Prupe.1G118800, Prupe.4G180100, Prupe.7G066700, Prupe.2G115900, Prupe.3G037900, Prupe.4G165900, Prupe.4G057700, Prupe.5G138500, Prupe.1G432000, Prupe.1G313600, Prupe.8G096300, Prupe.4G222300, Prupe.1G341000, Prupe.3G309900, Prupe.8G193100, Prupe.8G131900, Prupe.5G055200, Prupe.4G125700, Prupe.5G186600, Prupe.2G177400, Prupe.5G228600, Prupe.8G215000,
Prupe.5G228200, Prupe.6G103800, Prupe.5G087200, Prupe.6G337100, Prupe.7G079400, Prupe.4G136500, Prupe.1G190500, Prupe.1G332700, Prupe.1G400900, Prupe.3G067200, Prupe.4G254000, Prupe.6G006900, Prupe.6G356900, Prupe.1G395100, Prupe.6G217300, Prupe.6G064700, Prupe.7G034000, Prupe.3G201100, Prupe.3G027500, Prupe.3G181500, Prupe.1G530800, Prupe.8G031200, Prupe.4G039200, Prupe.7G217200, Prupe.1G523700,
Prupe.1G434400, Prupe.7G243000, Prupe.2G240700, Prupe.1G114800, Prupe.7G092000, Prupe.2G325300, Prupe.3G041800, Prupe.1G529700, Prupe.5G174400, Prupe.1G089400, Prupe.6G066200, Prupe.1G311100, Prupe.3G098400, Prupe.5G075800, Prupe.6G229300, Prupe.3G258200, Prupe.3G042300, Prupe.2G255800, Prupe.3G205100, Prupe.6G222200, Prupe.6G098800, Prupe.6G197400, Prupe.2G267600, Prupe.7G261000, Prupe.3G264900,
Prupe.3G174200, Prupe.6G005900, Prupe.5G177000, Prupe.5G039600, Prupe.8G004400, Prupe.7G102100, Prupe.1G217300, Prupe.8G247300, Prupe.7G165800, Prupe.1G126600, Prupe.7G177800, Prupe.3G068700, Prupe.4G265800, Prupe.1G448600, Prupe.2G148900, Prupe.1G032300, Prupe.1G450700, Prupe.3G060500, Prupe.5G214500, Prupe.3G269400, Prupe.4G266700, Prupe.4G115600, Prupe.6G103400, Prupe.6G074100, Prupe.1G051600,
Prupe.2G100200, Prupe.1G450600, Prupe.6G252600, Prupe.8G162300, Prupe.6G329400, Prupe.7G227600, Prupe.3G006400, Prupe.6G035400, Prupe.4G016700, Prupe.6G313400, Prupe.7G223600, Prupe.7G224800, Prupe.1G495400, Prupe.8G261100, Prupe.1G244300, Prupe.8G218100, Prupe.2G140400, Prupe.2G098600, Prupe.5G035300, Prupe.6G307100, Prupe.1G419700, Prupe.4G062600, Prupe.5G206400, Prupe.6G115400, Prupe.4G201700,
Prupe.5G192300, Prupe.2G189200, Prupe.1G190100, Prupe.5G088900, Prupe.1G445000, Prupe.6G316800, Prupe.6G248900, Prupe.1G088800, Prupe.8G223300, Prupe.4G155400, Prupe.3G039800, Prupe.5G009300, Prupe.7G057000, Prupe.6G364600, Prupe.1G347100, Prupe.1G303900, Prupe.2G061700, Prupe.1G453400, Prupe.6G181200, Prupe.6G338800, Prupe.4G273800, Prupe.4G263300, Prupe.1G046300, Prupe.8G182500, Prupe.6G256500,
Prupe.7G094100, Prupe.4G219100, Prupe.3G133500, Prupe.1G490600, Prupe.3G131300, Prupe.5G157600, Prupe.7G202200, Prupe.1G317700, Prupe.1G314900, Prupe.5G210500, Prupe.1G507700, Prupe.1G450400, Prupe.3G299000, Prupe.1G391500, Prupe.6G032300, Prupe.1G275900, Prupe.7G252700, Prupe.7G203900, Prupe.5G154700, Prupe.7G082400, Prupe.6G005100, Prupe.2G293200, Prupe.5G199200, Prupe.5G231000, Prupe.7G192500,
Prupe.1G301900, Prupe.4G228400, Prupe.6G347100, Prupe.2G027700, Prupe.8G201300, Prupe.1G061600, Prupe.2G330200, Prupe.7G037900, Prupe.1G311900, Prupe.4G101100, Prupe.1G472700, Prupe.8G207600, Prupe.4G167900, Prupe.6G088800, Prupe.7G041600, Prupe.5G072300, Prupe.1G222300, Prupe.6G102600, Prupe.5G083400, Prupe.1G432100, Prupe.5G202900, Prupe.5G223000, Prupe.8G107000, Prupe.4G061300, Prupe.6G338600,
Prupe.2G172200, Prupe.6G325900, Prupe.5G032800, Prupe.6G048600, Prupe.6G278100, Prupe.7G229500, Prupe.7G103600, Prupe.6G114200, Prupe.3G058900, Prupe.3G177100, Prupe.2G280600, Prupe.2G282800, Prupe.3G080000, Prupe.7G153100, Prupe.1G360800, Prupe.3G050900, Prupe.2G122900, Prupe.7G030500, Prupe.1G579600, Prupe.6G238500, Prupe.5G149300, Prupe.5G107100, Prupe.5G077400, Prupe.4G134200, Prupe.1G217700,
Prupe.8G206400, Prupe.1G577800, Prupe.8G007100, Prupe.3G312100, Prupe.3G293200, Prupe.7G262700, Prupe.4G274100, Prupe.8G250900, Prupe.7G262800, Prupe.2G308200, Prupe.1G151700, Prupe.8G065200, Prupe.5G057300, Prupe.6G360900, Prupe.8G102000, Prupe.2G248600, Prupe.1G542400, Prupe.4G185800, Prupe.8G199200, Prupe.6G046700, Prupe.3G006700, Prupe.5G040900, Prupe.6G155500, Prupe.3G110300, Prupe.4G064700,
Prupe.8G012600, Prupe.1G125900, Prupe.2G196100, Prupe.6G038700, Prupe.1G413600, Prupe.1G317300, Prupe.5G072500, Prupe.1G209300, Prupe.6G084600, Prupe.6G235400, Prupe.3G090900, Prupe.3G170700, Prupe.2G013000, Prupe.8G003700, Prupe.5G006700, Prupe.3G187600, Prupe.6G335800, Prupe.8G205300, Prupe.6G025300, Prupe.1G013900, Prupe.1G441600, Prupe.3G174500, Prupe.3G058800, Prupe.7G221500, Prupe.6G175300,
Prupe.1G342700, Prupe.2G144100, Prupe.5G177900, Prupe.4G224000, Prupe.1G485200, Prupe.1G215800, Prupe.1G364800, Prupe.4G071100, Prupe.5G028800, Prupe.7G222300, Prupe.1G321000, Prupe.6G330400, Prupe.3G302500, Prupe.7G244300, Prupe.5G004100, Prupe.4G111500, Prupe.3G075900, Prupe.5G118100, Prupe.6G004100, Prupe.1G151800, Prupe.7G079200, Prupe.2G251900, Prupe.6G122900, Prupe.5G050400, Prupe.4G183900,
Prupe.6G264800, Prupe.1G437500, Prupe.1G097800, Prupe.1G503900, Prupe.3G195700, Prupe.2G287800, Prupe.3G126400, Prupe.4G024800, Prupe.1G572200, Prupe.6G104000, Prupe.3G087100, Prupe.8G082900, Prupe.7G088000, Prupe.8G263100, Prupe.3G153000, Prupe.1G520600, Prupe.4G082700, Prupe.4G126800, Prupe.3G101600, Prupe.4G259500, Prupe.3G195400, Prupe.1G587100, Prupe.3G260600, Prupe.1G040300, Prupe.1G482300,
Prupe.6G079400, Prupe.3G074400, Prupe.2G321800, Prupe.6G346900, Prupe.8G134200, Prupe.7G117700, Prupe.1G141100, Prupe.1G220400, Prupe.6G105400, Prupe.1G338700, Prupe.5G150400, Prupe.2G228100, Prupe.6G350600, Prupe.1G337300, Prupe.3G152000, Prupe.4G102800, Prupe.1G248600, Prupe.5G205000, Prupe.2G328500, Prupe.6G216300, Prupe.5G192900, Prupe.1G131600, Prupe.2G047100, Prupe.7G014600, Prupe.8G228100,
Prupe.6G340400, Prupe.1G333900, Prupe.8G188600, Prupe.8G188500, Prupe.2G299000, Prupe.2G317600, Prupe.7G248000, Prupe.6G149500, Prupe.6G356600, Prupe.8G238300, Prupe.3G132700, Prupe.8G216900, Prupe.4G081500, Prupe.2G131700, Prupe.2G298000, Prupe.5G239600, Prupe.4G197000, Prupe.3G025600, Prupe.6G213400, Prupe.6G259300, Prupe.7G059700, Prupe.3G117600, Prupe.1G529600, Prupe.8G239800, Prupe.3G108000,
Prupe.6G332300, Prupe.4G049300, Prupe.2G100800, Prupe.6G092600, Prupe.8G082100, Prupe.2G226900, Prupe.4G090300, Prupe.3G142100, Prupe.4G176200, Prupe.3G017300, Prupe.7G183000, Prupe.1G210000, Prupe.4G096200, Prupe.3G124700, Prupe.4G191600, Prupe.2G265200, Prupe.5G046400, Prupe.1G014600, Prupe.6G223100, Prupe.2G050700, Prupe.1G308700, Prupe.6G350800, Prupe.1G073000, Prupe.3G157100, Prupe.3G014600,
Prupe.4G172400, Prupe.4G127900, Prupe.8G123500, Prupe.5G233200, Prupe.3G232500, Prupe.2G091600, Prupe.1G428200, Prupe.5G121800, Prupe.4G033900, Prupe.2G275500, Prupe.1G109700, Prupe.7G166300, Prupe.2G098800, Prupe.6G297700, Prupe.3G209900, Prupe.3G310600, Prupe.5G235500, Prupe.2G200500, Prupe.5G106700, Prupe.5G101200, Prupe.7G083200, Prupe.2G070600, Prupe.5G132600, Prupe.6G331500, Prupe.5G082100,
Prupe.1G109900, Prupe.7G101000, Prupe.1G374600, Prupe.4G052700, Prupe.1G491000, Prupe.5G160100, Prupe.1G196600, Prupe.1G378800, Prupe.2G026000, Prupe.6G112400, Prupe.4G176000, Prupe.2G298100, Prupe.6G037900, Prupe.6G282900, Prupe.6G024400, Prupe.1G254900, Prupe.8G227500, Prupe.7G062000, Prupe.1G467200, Prupe.3G164600, Prupe.3G072300, Prupe.8G261700, Prupe.1G172600, Prupe.4G148800, Prupe.4G023000,
Prupe.1G258200, Prupe.7G256900, Prupe.6G206900, Prupe.5G050300, Prupe.4G089300, Prupe.1G123200, Prupe.3G060400, Prupe.4G112500, Prupe.2G087800, Prupe.6G145800, Prupe.6G257300, Prupe.6G099200, Prupe.4G164700, Prupe.6G305700, Prupe.3G255000, Prupe.1G362300, Prupe.4G234900, Prupe.6G214400, Prupe.5G065500, Prupe.6G137700, Prupe.6G058900, Prupe.3G239800, Prupe.6G089900, Prupe.7G181200, Prupe.6G290600,
Prupe.1G018200, Prupe.2G038800, Prupe.1G071900, Prupe.2G311300, Prupe.6G024600, Prupe.6G139900, Prupe.4G128000, Prupe.7G160900, Prupe.1G527900, Prupe.1G376900, Prupe.6G232500, Prupe.3G118300, Prupe.3G091700, Prupe.8G266800, Prupe.8G193900, Prupe.4G040400, Prupe.7G159500, Prupe.4G165300, Prupe.6G072200, Prupe.5G026800, Prupe.3G299300, Prupe.3G108700, Prupe.7G269600, Prupe.5G151700, Prupe.3G111300,
Prupe.7G174500, Prupe.3G128100, Prupe.6G059700, Prupe.1G340500, Prupe.1G560800, Prupe.4G081400, Prupe.6G002000, Prupe.7G083300, Prupe.1G351000, Prupe.7G260100, Prupe.6G362400, Prupe.6G326000, Prupe.3G186300, Prupe.6G343200, Prupe.8G086100, Prupe.7G020700, Prupe.1G315800, Prupe.1G269700, Prupe.8G213400, Prupe.4G138200, Prupe.2G231500, Prupe.8G253300, Prupe.2G086300, Prupe.3G287600, Prupe.4G115200,
Prupe.4G239600, Prupe.7G113000, Prupe.1G045900, Prupe.1G094200, Prupe.3G115500, Prupe.6G284500, Prupe.7G208600, Prupe.5G101000, Prupe.4G108100, Prupe.5G069100, Prupe.6G050500, Prupe.4G105400, Prupe.5G201400, Prupe.5G100000, Prupe.6G332400, Prupe.7G151500, Prupe.4G256200, Prupe.8G069800, Prupe.4G083000, Prupe.5G205600, Prupe.6G257400, Prupe.1G106500, Prupe.6G228800, Prupe.6G008000, Prupe.2G285900,
Prupe.2G236300, Prupe.2G118300, Prupe.3G191100, Prupe.2G322800, Prupe.1G064600, Prupe.6G145500, Prupe.4G179900, Prupe.5G134900, Prupe.4G022900, Prupe.6G112000, Prupe.1G023700, Prupe.2G164500, Prupe.3G294800, Prupe.1G331900, Prupe.5G066500, Prupe.1G193000, Prupe.5G203400, Prupe.1G381800, Prupe.3G194100, Prupe.4G143300, Prupe.1G232700, Prupe.1G199300, Prupe.5G217200, Prupe.5G024600, Prupe.8G240600,
Prupe.3G093100, Prupe.5G031000, Prupe.6G315900, Prupe.5G198900, Prupe.1G320000, Prupe.6G112200, Prupe.6G210400, Prupe.4G149200, Prupe.6G065700, Prupe.4G128200, Prupe.2G136100, Prupe.5G177400, Prupe.4G201200, Prupe.3G039700, Prupe.6G102200, Prupe.2G251000, Prupe.4G020000, Prupe.7G211200, Prupe.6G325000, Prupe.2G057300, Prupe.3G202400, Prupe.4G036100, Prupe.1G220300, Prupe.1G406800, Prupe.2G087900,
Prupe.8G058200, Prupe.6G091100, Prupe.2G321900, Prupe.5G242100, Prupe.4G111300, Prupe.6G313500, Prupe.3G036300, Prupe.1G494900, Prupe.4G050700, Prupe.7G064400, Prupe.3G186200, Prupe.7G081000, Prupe.1G364600, Prupe.4G287700, Prupe.1G199700, Prupe.7G165700, Prupe.1G372600, Prupe.1G540700, Prupe.4G198800, Prupe.6G025500, Prupe.6G193900, Prupe.6G088700, Prupe.8G239700, Prupe.3G045300, Prupe.7G069800,
Prupe.6G340000, Prupe.7G225800, Prupe.1G500400, Prupe.3G044000, Prupe.2G104500, Prupe.1G406300, Prupe.7G003400, Prupe.7G071600, Prupe.3G238000, Prupe.1G325000, Prupe.2G133100, Prupe.1G544000, Prupe.7G198400, Prupe.1G508800, Prupe.5G043000, Prupe.8G035400, Prupe.3G046000, Prupe.2G251500, Prupe.6G330700, Prupe.6G276700, Prupe.6G182400, Prupe.2G165900, Prupe.3G243000, Prupe.3G049800, Prupe.6G222600,
Prupe.6G176300, Prupe.3G239200, Prupe.6G334800, Prupe.4G108800, Prupe.1G267900, Prupe.5G149000, Prupe.6G231700, Prupe.4G217900, Prupe.1G109100, Prupe.8G083900, Prupe.6G092100, Prupe.1G089700, Prupe.3G307600, Prupe.5G037100, Prupe.3G187400, Prupe.1G101800, Prupe.4G031100, Prupe.6G168000, Prupe.1G012800, Prupe.7G186300, Prupe.2G276300, Prupe.7G231200, Prupe.5G082200, Prupe.7G059400, Prupe.7G013400,
Prupe.6G120800, Prupe.6G123700, Prupe.3G026200
